# Phytohormone action > signalling peptides > NCRP (non-cysteine-rich-peptide) category > CLE-peptide activity

Organism: Secale cereale
Source: MapMan bin assignment (PLAZA 5.0)

Phytohormone action > signalling peptides > NCRP (non-cysteine-rich-peptide) category > CLE-peptide activity > CLE-precursor polypeptide (42):
- GWHGASIY000436
- GWHGASIY002145
- GWHGASIY002585
- GWHGASIY004219
- GWHGASIY004220
- GWHGASIY004909
- GWHGASIY004910
- GWHGASIY004911
- GWHGASIY004914
- GWHGASIY004915
- GWHGASIY004916
- GWHGASIY004917
- GWHGASIY004918
- GWHGASIY009233
- GWHGASIY009298
- GWHGASIY009810
- GWHGASIY012348
- GWHGASIY012349
- GWHGASIY012350
- GWHGASIY012833
- GWHGASIY016004
- GWHGASIY016006
- GWHGASIY016007
- GWHGASIY018273
- GWHGASIY022190
- GWHGASIY022191
- GWHGASIY022192
- GWHGASIY027435
- GWHGASIY029003
- GWHGASIY029018
- GWHGASIY029806
- GWHGASIY031180
- GWHGASIY032407
- GWHGASIY032561
- GWHGASIY034424
- GWHGASIY034741
- GWHGASIY034742
- GWHGASIY034777
- GWHGASIY038440
- GWHGASIY039712
- GWHGASIY039713
- GWHGASIY040797

Identifier: 11.10.1.10
Parent bin: Phytohormone action > signalling peptides > NCRP (non-cysteine-rich-peptide) category
Child terms with annotated genes: Phytohormone action > signalling peptides > NCRP (non-cysteine-rich-peptide) category > CLE-peptide activity > CLE-precursor polypeptide (42)
